A KEGG organism pathway
Organism: Vibrio ziniensis (Prokaryotes > Bacteria > other Gammaproteobacteria > Vibrio)
Genes are placed on KEGG's reference pathway by orthology. The organism may not use every step.

Reaction sequence 1 (genes listed for only part of it):
(1) L-Glutamate => 4-Aminobutanoate. Reaction R00261. No gene is listed for this step.
(2) 4-Aminobutanoate <=> Succinate semialdehyde. 4-Aminobutanoate + 2-Oxoglutarate <=> Succinate semialdehyde + L-Glutamate (R01648, EC 2.6.1.19). Catalysed by 4-aminobutyrate aminotransferase / (S)-3-amino-2-methylpropionate transaminase / 5-aminovalerate transaminase: gabT (G5S32_11365).
(3) Succinate semialdehyde => Succinate. Succinate semialdehyde + NAD+ + H2O <=> Succinate + NADH + H+ (R00713, EC 1.2.1.16). Catalysed by succinate-semialdehyde dehydrogenase / glutarate-semialdehyde dehydrogenase: G5S32_11360. Alternatively: Succinate semialdehyde + NADP+ + H2O <=> Succinate + NADPH + H+ (R00714, EC 1.2.1.16, 1.2.1.79). Catalysed by succinate-semialdehyde dehydrogenase / glutarate-semialdehyde dehydrogenase: G5S32_11360.

Further reactions:
- Acetyl-CoA <=> Acetoacetyl-CoA. 2 Acetyl-CoA <=> CoA + Acetoacetyl-CoA (R00238, EC 2.3.1.9). Catalysed by acetyl-CoA C-acetyltransferase: G5S32_06410, G5S32_06555, G5S32_20500, G5S32_20525.
- Acetoacetyl-CoA <=> Acetoacetate. Acetoacetyl-CoA + Acetate <=> Acetoacetate + Acetyl-CoA (R01359, EC 2.8.3.8). Catalysed by acetate CoA/acetoacetate CoA-transferase alpha subunit: G5S32_06545, G5S32_20495; acetate CoA/acetoacetate CoA-transferase beta subunit: G5S32_06550.
- Acetoacetate => Acetoacetyl-CoA. ATP + Acetoacetate + CoA <=> AMP + Diphosphate + Acetoacetyl-CoA (R01357, EC 6.2.1.16). Catalysed by acetoacetyl-CoA synthetase: G5S32_16430.
- Succinate <=> Fumarate. Quinone + Succinate <=> Hydroquinone + Fumarate (R02164, EC 1.3.5.1). Catalysed by succinate dehydrogenase flavoprotein subunit: sdhA (G5S32_10415); succinate dehydrogenase iron-sulfur subunit: G5S32_10410; succinate dehydrogenase cytochrome b subunit: sdhC (G5S32_10425); succinate dehydrogenase membrane anchor subunit: sdhD (G5S32_10420); succinate dehydrogenase flavoprotein subunit: frdA (G5S32_01095); succinate dehydrogenase iron-sulfur subunit: G5S32_01090; succinate dehydrogenase subunit C: frdC (G5S32_01085); succinate dehydrogenase subunit D: frdD (G5S32_01080).
- Pyruvate => Acetyl-CoA. Acetyl-CoA + Formate <=> CoA + Pyruvate (R00212, EC 2.3.1.54). Catalysed by formate C-acetyltransferase: pflB (G5S32_04775).
- Pyruvate => (S)-2-Acetolactate. (S)-2-Acetolactate + CO2 <=> 2 Pyruvate (R00226, EC 2.2.1.6). Catalysed by acetolactate synthase I/II/III large subunit: G5S32_00105, G5S32_02090; acetolactate synthase I/III small subunit: ilvN (G5S32_02095); acetolactate synthase II small subunit: ilvM (G5S32_00100).
- Butanal => Butanoyl-CoA. Butanal + CoA + NAD+ <=> Butanoyl-CoA + NADH + H+ (R01172, EC 1.2.1.10). Catalysed by acetaldehyde dehydrogenase / alcohol dehydrogenase: adhE (G5S32_04430).
- Crotonoyl-CoA => Butanoyl-CoA. Butanoyl-CoA + NAD+ <=> Crotonoyl-CoA + NADH + H+ (R01171, EC 1.3.1.44). Catalysed by enoyl-[acyl-carrier protein] reductase / trans-2-enoyl-CoA reductase (NAD+): G5S32_05050, G5S32_19415.
- Butanoyl-CoA <=> Butanoic acid. Butanoyl-CoA + Acetate <=> Butanoic acid + Acetyl-CoA (R01179, EC 2.8.3.8). Catalysed by acetate CoA/acetoacetate CoA-transferase alpha subunit: G5S32_06545, G5S32_20495; acetate CoA/acetoacetate CoA-transferase beta subunit: G5S32_06550.
- Crotonoyl-CoA <=> (S)-3-Hydroxybutanoyl-CoA. (S)-3-Hydroxybutanoyl-CoA <=> Crotonoyl-CoA + H2O (R03026, EC 4.2.1.17). Catalysed by 3-hydroxyacyl-CoA dehydrogenase / enoyl-CoA hydratase / 3-hydroxybutyryl-CoA epimerase: fadJ (G5S32_04360); 3-hydroxyacyl-CoA dehydrogenase / enoyl-CoA hydratase / 3-hydroxybutyryl-CoA epimerase / enoyl-CoA isomerase: fadB (G5S32_14775).
- (S)-3-Hydroxybutanoyl-CoA <=> Acetoacetyl-CoA. (S)-3-Hydroxybutanoyl-CoA + NAD+ <=> Acetoacetyl-CoA + NADH + H+ (R01975, EC 1.1.1.35). Catalysed by 3-hydroxyacyl-CoA dehydrogenase / enoyl-CoA hydratase / 3-hydroxybutyryl-CoA epimerase: fadJ; 3-hydroxyacyl-CoA dehydrogenase / enoyl-CoA hydratase / 3-hydroxybutyryl-CoA epimerase / enoyl-CoA isomerase: fadB.
- (S)-3-Hydroxybutanoyl-CoA <=> (R)-3-Hydroxybutanoyl-CoA (R03276, EC 5.1.2.3). Catalysed by 3-hydroxyacyl-CoA dehydrogenase / enoyl-CoA hydratase / 3-hydroxybutyryl-CoA epimerase: fadJ; 3-hydroxyacyl-CoA dehydrogenase / enoyl-CoA hydratase / 3-hydroxybutyryl-CoA epimerase / enoyl-CoA isomerase: fadB.
- Glutaconyl-1-CoA => Crotonoyl-CoA. Glutaconyl-1-CoA <=> Crotonoyl-CoA + CO2 (R03028, EC 1.3.8.6, 7.2.4.5). Catalysed by carboxybiotin decarboxylase: G5S32_08645, G5S32_12130.

Compounds on the reference map, across all species:
Pyruvate; Acetyl-CoA; L-Glutamate; 2-Oxoglutarate; Succinate; Succinyl-CoA; Fumarate; Methanol; Butanoyl-CoA; Acetoacetate; Acetone; Succinate semialdehyde; Butanoic acid; Acetoacetyl-CoA; 4-Aminobutanoate; (S)-3-Hydroxy-3-methylglutaryl-CoA; (R)-Malate; Diacetyl; (R)-Acetoin; Crotonoyl-CoA; 4-Hydroxybutanoic acid; (R)-3-Hydroxybutanoate; (S)-3-Hydroxybutanoyl-CoA; Maleic acid; Butanal; (S)-Acetoin; Propan-2-ol; Vinylacetyl-CoA; Glutaconyl-1-CoA; Butanoylphosphate; 2-Hydroxyglutarate; (R,R)-Butane-2,3-diol; (S,S)-Butane-2,3-diol; 2-Hydroxyglutaryl-CoA; (R)-3-Hydroxybutanoyl-CoA; (R)-3-((R)-3-Hydroxybutanoyloxy)butanoate; (S)-2-Acetolactate; 1-Butanol; Poly-beta-hydroxybutyrate; 3-Butynoate; 3-Butyn-1-al; 3-Butyn-1-ol; 4-Hydroxybutyryl-CoA; Methyl acetate; meso-2,3-Butanediol; Propane; Butane

Name of this pathway: Butanoate metabolism - Vibrio ziniensis
KEGG pathway vzi00650
Class: Metabolism > Carbohydrate metabolism

Related pathways:
- Glycolysis / Gluconeogenesis; Citrate cycle (TCA cycle); Alanine, aspartate and glutamate metabolism; Arginine and proline metabolism; Pyruvate metabolism; Vitamin B6 metabolism
